Organism: Amycolatopsis saalfeldensis. Proteins placed by automatic annotation (unreviewed entries).

Sub-pathway: isopentenyl diphosphate from 1-deoxy-D-xylulose 5-phosphate
Step 1 of 6: 1-deoxy-D-xylulose-5-phosphate reductoisomerase (EC 1.1.1.267). Genes: dxr (SAMN04489732_12782, A0A1H8YMV5)
  2-C-methyl-D-erythritol 4-phosphate + NADP(+) = 1-deoxy-D-xylulose 5-phosphate + NADPH + H(+) [RHEA:13717]
Step 3 of 6: 4-(cytidine 5'-diphospho)-2-C-methyl-D-erythritol kinase (EC 2.7.1.148). Genes: ispE (SAMN04489732_101849, A0A1H8RLP1)
  4-CDP-2-C-methyl-D-erythritol + ATP = 4-CDP-2-C-methyl-D-erythritol 2-phosphate + ADP + H(+) [RHEA:18437]
Step 4 of 6: 2-C-methyl-D-erythritol 2,4-cyclodiphosphate synthase (EC 4.6.1.12). Genes: ispF (SAMN04489732_10585, A0A1H8WD07)
  4-CDP-2-C-methyl-D-erythritol 2-phosphate = 2-C-methyl-D-erythritol 2,4-cyclic diphosphate + CMP [RHEA:23864]
Step 5 of 6: (E)-4-hydroxy-3-methylbut-2-enyl-diphosphate synthase (flavodoxin) (EC 1.17.7.3). Genes: ispG (SAMN04489732_12780, A0A1H8YMQ8)
  (2E)-4-hydroxy-3-methylbut-2-enyl diphosphate + oxidized [flavodoxin] + H2O + 2 H(+) = 2-C-methyl-D-erythritol 2,4-cyclic diphosphate + reduced [flavodoxin] [RHEA:43604]
Step 6 of 6: 4-hydroxy-3-methylbut-2-enyl diphosphate reductase (EC 1.17.7.4). Genes: ispH (SAMN04489732_101637, A0A1H8R5Z7), ispH (SAMN04489732_103351, A0A1H8UND1)
  dimethylallyl diphosphate + 2 oxidized [2Fe-2S]-[ferredoxin] + H2O = (2E)-4-hydroxy-3-methylbut-2-enyl diphosphate + 2 reduced [2Fe-2S]-[ferredoxin] + 2 H(+) [RHEA:24825]
  isopentenyl diphosphate + 2 oxidized [2Fe-2S]-[ferredoxin] + H2O = (2E)-4-hydroxy-3-methylbut-2-enyl diphosphate + 2 reduced [2Fe-2S]-[ferredoxin] + 2 H(+) [RHEA:24488]

Pathway: isopentenyl diphosphate biosynthesis via DXP pathway (isoprenoid biosynthesis) in Amycolatopsis saalfeldensis.
